Organism: Rattus norvegicus (translated from human by orthology)

Regulation collected from pathway and interaction resources:
Tnfrsf9 acts on [this gene product] [Cui2007, DIP, HINT, HPMR, HPRD, Ramilowski2015, Wang, Wojtowicz2020; PMID 28789924, 8088337, 13130507, 29720398, 29720399, 30355497, 33961781, 9045669]
Traf2 acts on [this gene product] [HPRD, Ramilowski2015, SPIKE; PMID 9607925, 16713569]
Binding partners, no direction known: Traf1 [HPRD, SPIKE; PMID 9418902, 9607925, 16713569]

Target: A0A0U5J403
Identifier: A0A0U5J403